Mycobactin biosynthesis in Streptomyces azureus

Class: Siderophore biosynthesis. Proteins placed by automatic annotation (unreviewed entries).

Other members. Genes: SAZU_4407 (A0A0K8PQ22), SAZU_4925 (A0A0K8PQB6)
